Organism: Amborella trichopoda
Source: MapMan bin assignment (PLAZA 5.0)

Genes assigned to this bin (1):
- ATR0681G165

MapMan bin: Lipid metabolism > glycerolipid biosynthesis > diacylglycerol > phosphatidate phosphatase (LPP-alpha)
Identifier: 5.2.2.1
Parent bin: Lipid metabolism > glycerolipid biosynthesis > diacylglycerol
